L-isoleucine biosynthesis in Roseobacter denitrificans OCh 114

Class: Amino-acid biosynthesis. Proteins placed by automatic annotation (unreviewed entries).

Sub-pathway: 2-oxobutanoate from L-threonine
Step 1 of 1: threonine ammonia-lyase (EC 4.3.1.19). Genes: ilvA (RD1_0416, Q16D11)
  L-threonine = 2-oxobutanoate + NH4(+) [RHEA:22108]

Sub-pathway: 2-oxobutanoate from pyruvate
Step 1 of 3: (R)-citramalate synthase (EC 2.3.3.21). Genes: RD1_3182 (Q164A5)
  pyruvate + acetyl-CoA + H2O = (3R)-citramalate + CoA + H(+) [RHEA:19045]

Sub-pathway: L-isoleucine from 2-oxobutanoate
Step 1 of 4: acetolactate synthase (EC 2.2.1.6). Genes: ilvN (RD1_2813, Q165K2), ilvB (RD1_2812, Q165K3)
  2 pyruvate + H(+) = (2S)-2-acetolactate + CO2 [RHEA:25249]
Step 3 of 4: dihydroxy-acid dehydratase (EC 4.2.1.9). Genes: ilvD (RD1_0332, Q16D87)
  (2R,3R)-2,3-dihydroxy-3-methylpentanoate = (S)-3-methyl-2-oxopentanoate + H2O [RHEA:27694]
  (2R)-2,3-dihydroxy-3-methylbutanoate = 3-methyl-2-oxobutanoate + H2O [RHEA:24809]
Step 4 of 4: branched-chain-amino-acid transaminase (EC 2.6.1.42). Genes: ilvE (RD1_0553, Q16CN5)
  L-valine + 2-oxoglutarate = 3-methyl-2-oxobutanoate + L-glutamate [RHEA:24813]
  L-isoleucine + 2-oxoglutarate = (S)-3-methyl-2-oxopentanoate + L-glutamate [RHEA:24801]
  L-leucine + 2-oxoglutarate = 4-methyl-2-oxopentanoate + L-glutamate [RHEA:18321]
